Type III secretion system in Buttiauxella 3AFRM03

Genome GCF_003675305.1 (Gammaproteobacteria); 7 of 37 orthologous groups present.

- FlgN, Flagellar biosynthesis/type III secretory pathway chaperone FlgN (COG3418): D8682_RS06670 (WP_064547854.1, 140 aa)
- MltE, Lytic murein transglycosylase or regulatory protein (may contain LysM/invasin domain), includes type III secretion system proteins IagB/IpgF/YsaH (COG0741): D8682_RS00250 (WP_121813113.1, 236 aa), D8682_RS01515 (WP_121813307.1, 630 aa), D8682_RS04340 (WP_064546147.1, 202 aa), D8682_RS10905 (WP_121814260.1, 452 aa), D8682_RS11655 (WP_064539972.1, 358 aa), D8682_RS18805 (WP_064543365.1, 644 aa)
- SctL, Flagellar biosynthesis/Type III secretion system stator protein FliH/YscL/OrgB/HrpE, SctL family (COG1317): D8682_RS06190 (WP_064545523.1, 233 aa)
- SctN, Flagellar biosynthesis/Type III secretion system ATPase FliI/YscN/InvC/EscN, SctN family (COG1157): D8682_RS06195 (WP_121813822.1, 452 aa)
- SctQ, Flagellar biosynthesis/Type III secretion system protein FliN/YscQ/SpaO/HrcQ, SctQ family (COG1886): D8682_RS06220 (WP_064545513.1, 136 aa)
- YopM, Type III secretion system effector YopM, contains leucine-rich repeats (COG4886): D8682_RS04880 (WP_162302983.1, 324 aa), D8682_RS06705 (WP_121813873.1, 301 aa), D8682_RS08435 (WP_121814034.1, 232 aa), D8682_RS08445 (WP_121814036.1, 292 aa)
- YopT, Type III secretion system effector YopT, cysteine protease C58 family (COG6029): D8682_RS13915 (WP_121814527.1, 226 aa)
Not found in this genome: LcrH (COG6021), LcrQ (COG6030), SctA (COG6009), SctB (COG6010), SctD (COG6011), SctE (COG5613), SctF (COG6012), SctG (COG3126), SctI (COG6013), SctJ (COG4669), SctK (COG6014), SctO (COG6015), SctP (COG6016), SctR (COG4790), SctS (COG4794), SctT (COG4791), SctU (COG4792), SctV (COG4789), SctW (COG6017), SycN (COG6023), TyeA (COG6024), YlqH (COG2257), YopE (COG6025), YopH (COG5599), YopP (COG6026), YopR (COG6028), YscB (COG6020), YscE (COG6019), YscG (COG6018), YscX (COG6022)
